Non-homologous end-joining - Tachyglossus aculeatus (Australian echidna)
KEGG pathway tacu03450
Organism: Tachyglossus aculeatus (Australian echidna) (Eukaryotes > Animals > Mammals > Monotremata)
The steps and any description are KEGG's general ones. This genome's genes are matched to them by orthology.
Only part of this genome's gene assignments is listed here.
Class: Genetic Information Processing > Replication and repair

Nonhomologous end joining (NHEJ) eliminates DNA double-strand breaks (DSBs) by direct ligation. NHEJ involves binding of the KU heterodimer to double-stranded DNA ends, recruitment of DNA-PKcs (MRX complex in yeast), processing of ends, and recruitment of the DNA ligase IV (LIG4)-XRCC4 complex, which brings about ligation. A recent study shows that bacteria accomplish NHEJ using just two proteins (Ku and DNA ligase), whereas eukaryotes require many factors. NHEJ repairs DSBs at all stages of the cell cycle, bringing about the ligation of two DNA DSBs without the need for sequence homology, and so is error-prone.

Genes:
DNTT (119925509): DNA nucleotidylexotransferase [K00977; EC 2.7.7.31]
POLL (119938633): DNA polymerase lambda [K03512; EC 2.7.7.7, 4.2.99.-]
POLM (119934474): DNA polymerase mu [K03513; EC 2.7.7.7]
FEN1 (119943431): flap endonuclease-1 [K04799; EC 3.1.-.-]
PRKDC (119945418): DNA-dependent protein kinase catalytic subunit [K06642; EC 2.7.11.1]
LIG4 (119941434): DNA ligase 4 [K10777; EC 6.5.1.1]
MRE11 (119941349): double-strand break repair protein MRE11 [K10865]
RAD50 (119950288): DNA repair protein RAD50 [K10866; EC 3.6.-.-]
XRCC6 (119936954): ATP-dependent DNA helicase 2 subunit 1 [K10884]
XRCC5 (119925936): ATP-dependent DNA helicase 2 subunit 2 [K10885]
XRCC4 (119944665): DNA-repair protein XRCC4 [K10886]
DCLRE1C (119921070): DNA cross-link repair 1C protein [K10887; EC 3.1.-.-]
NHEJ1 (119930531): non-homologous end-joining factor 1 [K10980]
